FMN biosynthesis in Catalinimonas alkaloidigena

Class: Cofactor biosynthesis. Proteins placed by automatic annotation (unreviewed entries).

Sub-pathway: FMN from riboflavin (ATP route)
Step 1 of 1: riboflavin kinase (EC 2.7.1.26); FAD synthase (EC 2.7.7.2). Genes: SAMN05421823_102295 (A0A1G9AGM9)
  riboflavin + ATP = FMN + ADP + H(+) [RHEA:14357]
  FMN + ATP + H(+) = FAD + diphosphate [RHEA:17237]
